Organism: Ruminiclostridium cellulolyticum H10. Proteins placed by automatic annotation (unreviewed entries).

Sub-pathway: 5-amino-1-(5-phospho-D-ribosyl)imidazole-4-carboxylate from 5-amino-1-(5-phospho-D-ribosyl)imidazole (N5-CAIR route)
Step 2 of 2: 5-(carboxyamino)imidazole ribonucleotide mutase (EC 5.4.99.18). Genes: purE (Ccel_2185, B8I494)
  5-carboxyamino-1-(5-phospho-D-ribosyl)imidazole + H(+) = 5-amino-1-(5-phospho-D-ribosyl)imidazole-4-carboxylate [RHEA:13193]

Sub-pathway: 5-amino-1-(5-phospho-D-ribosyl)imidazole-4-carboxamide from 5-amino-1-(5-phospho-D-ribosyl)imidazole-4-carboxylate
Step 1 of 2: phosphoribosylaminoimidazolesuccinocarboxamide synthase (EC 6.3.2.6). Genes: purC (Ccel_0385, B8I5V3)
  5-amino-1-(5-phospho-D-ribosyl)imidazole-4-carboxylate + L-aspartate + ATP = (2S)-2-[5-amino-1-(5-phospho-beta-D-ribosyl)imidazole-4-carboxamido]succinate + ADP + phosphate + 2 H(+) [RHEA:22628]
Step 2 of 2: adenylosuccinate lyase (EC 4.3.2.2). Genes: Ccel_0723 (B8I7U5)
  N(6)-(1,2-dicarboxyethyl)-AMP = fumarate + AMP [RHEA:16853]
  (2S)-2-[5-amino-1-(5-phospho-beta-D-ribosyl)imidazole-4-carboxamido]succinate = 5-amino-1-(5-phospho-beta-D-ribosyl)imidazole-4-carboxamide + fumarate [RHEA:23920]

Sub-pathway: N(1)-(5-phospho-D-ribosyl)glycinamide from 5-phospho-alpha-D-ribose 1-diphosphate
Step 1 of 2: amidophosphoribosyltransferase (EC 2.4.2.14). Genes: purF (Ccel_2184, B8I493)
  5-phospho-beta-D-ribosylamine + L-glutamate + diphosphate = 5-phospho-alpha-D-ribose 1-diphosphate + L-glutamine + H2O [RHEA:14905]
Step 2 of 2: phosphoribosylamine--glycine ligase (EC 6.3.4.13). Genes: purD (Ccel_2180, B8I489)
  5-phospho-beta-D-ribosylamine + glycine + ATP = N(1)-(5-phospho-beta-D-ribosyl)glycinamide + ADP + phosphate + H(+) [RHEA:17453]

Sub-pathway: N(2)-formyl-N(1)-(5-phospho-D-ribosyl)glycinamide from N(1)-(5-phospho-D-ribosyl)glycinamide (10-formyl THF route)
Step 1 of 1: phosphoribosylglycinamide formyltransferase 1 (EC 2.1.2.2). Genes: purN (Ccel_2182, B8I491)
  N(1)-(5-phospho-beta-D-ribosyl)glycinamide + (6R)-10-formyltetrahydrofolate = N(2)-formyl-N(1)-(5-phospho-beta-D-ribosyl)glycinamide + (6S)-5,6,7,8-tetrahydrofolate + H(+) [RHEA:15053]

Pathway: IMP biosynthesis via de novo pathway (purine metabolism) in Ruminiclostridium cellulolyticum H10.
